(S)-allantoin degradation in Ophiocordyceps sinensis

Class: Nitrogen metabolism. Proteins placed by automatic annotation (unreviewed entries).

Sub-pathway: allantoate from (S)-allantoin
Step 1 of 1: allantoinase (EC 3.5.2.5). Genes: G6O67_004510 (A0A8H4V4E6)
  (S)-allantoin + H2O = allantoate + H(+) [RHEA:17029]
